# RNA polymerase - Methanobrevibacter millerae
KEGG pathway mmil03020
Organism: Methanobrevibacter millerae (Prokaryotes > Archaea > Methanobacteriota > Methanobrevibacter)
Projected from a reference pathway through KEGG orthologs, so not all of it need apply to this organism.
Class: Genetic Information Processing > Transcription

Genes:
rpoB1 (sm9_1861): DNA-directed RNA polymerase subunit B' RpoB1 [K03044; EC 2.7.7.6]
rpoB2 (sm9_1862): DNA-directed RNA polymerase subunit B'' RpoB2 [K03045; EC 2.7.7.6]
rpoA1 (sm9_1860): DNA-directed RNA polymerase subunit A' RpoA1 [K03041; EC 2.7.7.6]
rpoA2 (sm9_1859): DNA-directed RNA polymerase subunit A'' RpoA2 [K03042; EC 2.7.7.6]
rpoD (sm9_1651): DNA-directed RNA polymerase subunit D RpoD [K03047; EC 2.7.7.6]
rpoL (sm9_2230): DNA-directed RNA polymerase subunit L RpoL [K03056; EC 2.7.7.6]
rpoE1 (sm9_0849): DNA-directed RNA polymerase subunit E' RpoE1 [K03049; EC 2.7.7.6]
rpoF (sm9_2209): DNA-directed RNA polymerase subunit F RpoF [K03051; EC 2.7.7.6]
rpoH (sm9_1863): DNA-directed RNA polymerase subunit H RpoH [K03053; EC 2.7.7.6]
rpoK (sm9_1646): DNA-directed RNA polymerase subunit K RpoK [K03055; EC 2.7.7.6]
rpoN (sm9_1647): DNA-directed RNA polymerase subunit N RpoN [K03058; EC 2.7.7.6]
rpoP (sm9_1397): DNA-directed RNA polymerase subunit P RpoP [K03059; EC 2.7.7.6]
